Cellular respiration > tricarboxylic acid cycle > isocitrate dehydrogenase heterodimer
Acer truncatum, MapMan bin assignment (PLAZA 5.0)

Identifier: 2.3.3
Parent bin: Cellular respiration > tricarboxylic acid cycle
Child terms with annotated genes: Cellular respiration > tricarboxylic acid cycle > isocitrate dehydrogenase heterodimer > catalytic component (2); Cellular respiration > tricarboxylic acid cycle > isocitrate dehydrogenase heterodimer > regulatory component (2)

Cellular respiration > tricarboxylic acid cycle > isocitrate dehydrogenase heterodimer > catalytic component (2):
Atru.chr2.2482, Atru.chr8.1852

Cellular respiration > tricarboxylic acid cycle > isocitrate dehydrogenase heterodimer > regulatory component (2):
- Atru.chr5.3526
- Atru.chr3.954
